# Hypochromic Microcytic Anemia with Iron Overload 1

Organism: Mus musculus
Source: Rat Genome Database disease ontology annotations
Evidence codes: ISO sequence orthology

Genes annotated directly (1):
- Slc11a2 (solute carrier family 11 (proton-coupled divalent metal ion transporters), member 2): ISO from OMIM; ISO from ClinVar PMID:25741868

Identifier: DOID:9005215
Synonyms: AHMIO1; ANEMIA, HYPOCHROMIC MICROCYTIC, WITH IRON OVERLOAD 1; SLC11A2-RELATED CONDITION
Parent terms: is a sideroblastic anemia; is a Hypochromic Microcytic Anemia with Iron Overload
